Benzoate degradation - Alicyclobacillus sp. SO9
KEGG pathway alic00362
Organism: Alicyclobacillus sp. SO9 (Prokaryotes > Bacteria > Bacilli > Alicyclobacillus)
Projected from a reference pathway through KEGG orthologs, so not all of it need apply to this organism.
Only part of this genome's gene assignments is listed here.
Class: Metabolism > Xenobiotics biodegradation and metabolism

Reactions:
Cyclohexane-1-carboxylate => Cyclohexane-1-carbonyl-CoA. Cyclohexane-1-carboxylate + CoA + ATP <=> Cyclohexane-1-carbonyl-CoA + AMP + Diphosphate (R05620, EC 6.2.1.-). Catalysed by cyclohexanecarboxylate-CoA ligase: GI364_00860, GI364_05060.
2-Hydroxy-2,4-pentadienoate => 4-Hydroxy-2-oxopentanoate. 2-Hydroxy-2,4-pentadienoate + H2O <=> 4-Hydroxy-2-oxopentanoate (R02601, EC 4.2.1.80). Catalysed by 2-keto-4-pentenoate hydratase: GI364_17550.
4-Hydroxy-2-oxopentanoate => Acetaldehyde + Pyruvate. Acetaldehyde + Pyruvate <=> 4-Hydroxy-2-oxopentanoate (R00750, EC 4.1.3.39). Catalysed by 4-hydroxy-2-oxovalerate/4-hydroxy-2-oxohexanoate aldolase: dmpG (GI364_17540).
4-Hydroxybenzoate <=> 3,4-Dihydroxybenzoate. 4-Hydroxybenzoate + Oxygen + NADPH + H+ <=> 3,4-Dihydroxybenzoate + NADP+ + H2O (R01298, EC 1.14.13.2). Catalysed by p-hydroxybenzoate 3-monooxygenase: pobA (GI364_17520).
Acetoacetyl-CoA => Acetyl-CoA. 2 Acetyl-CoA <=> CoA + Acetoacetyl-CoA (R00238, EC 2.3.1.9). Catalysed by acetyl-CoA C-acetyltransferase: GI364_04605.
(1E)-4-Oxobut-1-ene-1,2,4-tricarboxylate => 4-Carboxy-4-hydroxy-2-oxoadipate. 4-Carboxy-4-hydroxy-2-oxoadipate <=> (1E)-4-Oxobut-1-ene-1,2,4-tricarboxylate + H2O (R04478, EC 4.2.1.83). Catalysed by 4-oxalomesaconate hydratase: GI364_16940.
